Gnrhr
Organism: Rattus norvegicus
Protein name: Gonadotropin-releasing hormone receptor

Ligands in cell-cell communication lists:
- Gnrh1 (Progonadoliberin-1): listed by ConnectomeDB2025; inferred from the human pair; PMID 17452338